# Inositol phosphate metabolism - Legionella israelensis
KEGG pathway lib00562
Organism: Legionella israelensis (Prokaryotes > Bacteria > other Gammaproteobacteria > Legionella)
Projected from a reference pathway through KEGG orthologs, so not all of it need apply to this organism.
Class: Metabolism > Carbohydrate metabolism

Reactions:
1D-myo-Inositol 3-phosphate => myo-Inositol. 1D-myo-Inositol 3-phosphate + H2O <=> myo-Inositol + Orthophosphate (R01187, EC 3.1.3.25). Catalysed by myo-inositol-1(or 4)-monophosphatase: E4T55_01040.
Inositol 1-phosphate => myo-Inositol. Inositol 1-phosphate + H2O <=> myo-Inositol + Orthophosphate (R01185, EC 3.1.3.25). Catalysed by myo-inositol-1(or 4)-monophosphatase: E4T55_01040.
3-Oxopropanoate => Acetyl-CoA. 3-Oxopropanoate + CoA + NAD+ <=> Acetyl-CoA + CO2 + NADH + H+ (R00705, EC 1.2.1.18, 1.2.1.27). Catalysed by malonate-semialdehyde dehydrogenase (acetylating) / methylmalonate-semialdehyde dehydrogenase: E4T55_08260.
3-Oxopropanoate => Acetyl-CoA. 3-Oxopropanoate + CoA + NADP+ <=> Acetyl-CoA + CO2 + NADPH + H+ (R00706, EC 1.2.1.18). Catalysed by malonate-semialdehyde dehydrogenase (acetylating) / methylmalonate-semialdehyde dehydrogenase: E4T55_08260.
Glycerone phosphate => D-Glyceraldehyde 3-phosphate. D-Glyceraldehyde 3-phosphate <=> Glycerone phosphate (R01015, EC 5.3.1.1). Catalysed by triosephosphate isomerase (TIM): E4T55_05820.
myo-Inositol 4-phosphate => myo-Inositol. myo-Inositol 4-phosphate + H2O <=> myo-Inositol + Orthophosphate (R01186, EC 3.1.3.25). Catalysed by myo-inositol-1(or 4)-monophosphatase: E4T55_01040.
